Organism: Musa acuminata
Source: MapMan bin assignment (PLAZA 5.0)

Genes assigned to this bin (2):
- Ma01_g08650
- Ma01_g10770

MapMan bin: Solute transport > primary active transport > V-type ATPase complex > peripheral V1 subcomplex > subunit F
Identifier: 24.1.1.2.6
Parent bin: Solute transport > primary active transport > V-type ATPase complex > peripheral V1 subcomplex
